Organism: Picea sitchensis. Proteins placed by automatic annotation (unreviewed entries).

Sub-pathway: L-methionine from S-methyl-5-thio-alpha-D-ribose 1-phosphate
Step 1 of 6: S-methyl-5-thioribose-1-phosphate isomerase (EC 5.3.1.23). Genes: D5ABV6
  5-(methylsulfanyl)-alpha-D-ribose 1-phosphate = 5-(methylsulfanyl)-D-ribulose 1-phosphate [RHEA:19989]
Step 5 of 6: acireductone dioxygenase (Ni(2+)-requiring) (EC 1.13.11.53); acireductone dioxygenase (Fe(2+)-requiring) (EC 1.13.11.54). Genes: A9NPM8
  1,2-dihydroxy-5-(methylsulfanyl)pent-1-en-3-one + O2 = 3-(methylsulfanyl)propanoate + CO + formate + 2 H(+) [RHEA:14161]
  1,2-dihydroxy-5-(methylsulfanyl)pent-1-en-3-one + O2 = 4-methylsulfanyl-2-oxobutanoate + formate + 2 H(+) [RHEA:24504]
Step 5 of 6: acireductone dioxygenase (Fe(2+)-requiring) (EC 1.13.11.54); acireductone dioxygenase (Ni(2+)-requiring) (EC 1.13.11.53). Genes: A9NKP1
  1,2-dihydroxy-5-(methylsulfanyl)pent-1-en-3-one + O2 = 4-methylsulfanyl-2-oxobutanoate + formate + 2 H(+) [RHEA:24504]
  1,2-dihydroxy-5-(methylsulfanyl)pent-1-en-3-one + O2 = 3-(methylsulfanyl)propanoate + CO + formate + 2 H(+) [RHEA:14161]

Pathway: L-methionine biosynthesis via salvage pathway (amino-acid biosynthesis) in Picea sitchensis.
